MapMan bin: Polyamine metabolism > cadaverine biosynthesis > lysine decarboxylase
Species: Digitaria exilis
Database: MapMan bin assignment (PLAZA 5.0)
Identifier: 8.3.1
Parent bin: Polyamine metabolism > cadaverine biosynthesis

Genes assigned to this bin (2):
- Dexi9A01G0001260
- Dexi9B01G0001160
